Organism: Nocardia nova. Proteins placed by automatic annotation (unreviewed entries).

Sub-pathway: L-serine from 3-phospho-D-glycerate
Step 1 of 3: phosphoglycerate dehydrogenase (EC 1.1.1.95); 2-oxoglutarate reductase (EC 1.1.1.399). Genes: C5F51_09935 (A0A2S6A913)
  (2R)-3-phosphoglycerate + NAD(+) = 3-phosphooxypyruvate + NADH + H(+) [RHEA:12641]
  (R)-2-hydroxyglutarate + NAD(+) = 2-oxoglutarate + NADH + H(+) [RHEA:49612]
Step 2 of 3: phosphoserine transaminase (EC 2.6.1.52). Genes: serC (C5F51_14000, A0A2T2ZEU1)
  O-phospho-L-serine + 2-oxoglutarate = 3-phosphooxypyruvate + L-glutamate [RHEA:14329]
  4-(phosphooxy)-L-threonine + 2-oxoglutarate = (R)-3-hydroxy-2-oxo-4-phosphooxybutanoate + L-glutamate [RHEA:16573]
Step 3 of 3: phosphoserine phosphatase (EC 3.1.3.3). Genes: serB (C5F51_07665, A0A2T2Z8L5)
  O-phospho-L-serine + H2O = L-serine + phosphate [RHEA:21208]
  O-phospho-D-serine + H2O = D-serine + phosphate [RHEA:24873]

Pathway: L-serine biosynthesis (amino-acid biosynthesis) in Nocardia nova.
